UDP-alpha-D-glucuronate biosynthesis in Vibrio vulnificus

Class: Nucleotide-sugar biosynthesis. Proteins placed by automatic annotation (unreviewed entries).

Sub-pathway: UDP-alpha-D-glucuronate from UDP-alpha-D-glucose
Step 1 of 1: UDP-glucose 6-dehydrogenase (EC 1.1.1.22). Genes: wcvB (E5F0T6), wbfV (Q2EXU9)
  UDP-alpha-D-glucose + 2 NAD(+) + H2O = UDP-alpha-D-glucuronate + 2 NADH + 3 H(+) [RHEA:23596]
